Organism: Vitreimonas silvestris. Proteins placed by automatic annotation (unreviewed entries).

Sub-pathway: UDP-alpha-D-glucuronate from UDP-alpha-D-glucose
Step 1 of 1: UDP-glucose 6-dehydrogenase (EC 1.1.1.22). Genes: tuaD (DSM104635_03360, A0A6I6MMJ1)
  UDP-alpha-D-glucose + 2 NAD(+) + H2O = UDP-alpha-D-glucuronate + 2 NADH + 3 H(+) [RHEA:23596]

Pathway: UDP-alpha-D-glucuronate biosynthesis (nucleotide-sugar biosynthesis) in Vitreimonas silvestris.
